Viral protein interaction with cytokine and cytokine receptor - Bubalus bubalis (water buffalo)
KEGG pathway bbub04061
Organism: Bubalus bubalis (water buffalo) (Eukaryotes > Animals > Mammals > Artiodactyla)
Projected from a reference pathway through KEGG orthologs, so not all of it need apply to this organism.
Class: Environmental Information Processing > Signaling molecules and interaction

[Interactions and regulation (reference wiring, genes placed by orthology)]
- CCL5 group (CCL5, CCL3, CCL16, 102413537 [CCL3], 102415400 [CCL3], 102415727 [CCL3], 112577611 [CCL3], 102389105 [CCL8], 102389589 [CCL14], 102416057 [CCL15_23]) activates CCR1/102391941 [CCR1].
- CCL24 group (CCL5, CCL24, CCL26, CCL27, CCL28, 102416057 [CCL15_23], 102408655 [CCL11], 102394049 [CCL27]) activates CCR3.
- CCL20 activates CCR6.
- CCL1 activates CCR8.
- CXCL8 group (CXCL8, 102415247 [CXCL1_2_3], 102415899 [CXCL1_2_3], 102416225 [CXCL1_2_3], 102414238 [CXCL5_6]) activates 102401761 [CXCR1].
- CXCL12 activates CXCR4/ACKR3.
- IL10 activates the complex of IL10RB + IL10RA.
- TNF activates TNFRSF1A.
- LTA activates TNFRSF1A and LTBR.
- TNFSF14 activates LTBR.
- CCL17/CCL22/CCL5 activates CCR4.
- CXCL8 group activates CXCR2.
- IL6 activates IL6R.
- CCL27 group (CCL27, 102389105 [CCL8], 102408963 [CCL2], 102394049 [CCL27]) activates CCR2.
- CCL25 activates CCR9/ACKR4.
- IL2 activates the complex of IL2RG + 102391873 [IL2RB]/102392192 [IL2RB] + IL2RA and the complex of IL2RG + 102391873 [IL2RB]/102392192 [IL2RB].
- CCL3 group (CCL3, CCL5, 102413537 [CCL3], 102415400 [CCL3], 102415727 [CCL3], 112577611 [CCL3], 102414734 [CCL4], 102389105 [CCL8]) activates 123327493 [CCR5].
- CCL27/CCL28/102394049 [CCL27] activates CCR10.
- CXCL9 group (CXCL9, CXCL10, CXCL11, CXCL13, 102414909 [PF4]) activates CXCR3.
- CXCL13 activates CXCR5.
- 102415426 [XCL]/102415761 [XCL] activates XCR1.
- IL18/IL37 activates the complex of IL18RAP + IL18R1.
- CCL19/CCL21 activates ACKR4/CCR7.
- CX3CL1 activates CX3CR1.
- IL19/IL20/IL24 activates the complex of IL20RB + IL20RA.
- IL34 activates CSF1R.
- CSF1 activates CSF1R.
- IL20/IL24 activates the complex of IL20RB + IL22RA1.

[Genes]
- TNF (102392112): tumor necrosis factor isoform X1 [K03156]
- TNFRSF1A (102398200): tumor necrosis factor receptor superfamily member 1A [K03158]
- LTBR (102400684): LOW QUALITY PROTEIN: tumor necrosis factor receptor superfamily member 3 [K03159]
- 102401761: C-X-C chemokine receptor type 1 [K04175]
- 102391941: C-C chemokine receptor type 1 [K04176]
- CCR1 (102392270): C-C chemokine receptor type 1 [K04176]
- CCR2 (102393452): C-C chemokine receptor type 2 [K04177]
- CCR3 (102392809): C-C chemokine receptor type 3 [K04178]
- CCR4 (102389630): C-C chemokine receptor type 4 [K04179]
- 123327493: C-C chemokine receptor type 5 [K04180]
- CCR6 (102395463): C-C chemokine receptor type 6 [K04181]
- CCR7 (102416605): C-C chemokine receptor type 7 [K04182]
- CCR8 (102393323): C-C chemokine receptor type 8 [K04183]
- CCR9 (102416431): C-C chemokine receptor type 9 [K04184]
- CCR10 (102407643): C-C chemokine receptor type 10 [K04185]
- ACKR4 (102391294): atypical chemokine receptor 4 [K04186]
- CXCR3 (102398115): C-X-C chemokine receptor type 3 [K04188]
- CXCR4 (102394323): C-X-C chemokine receptor type 4 [K04189]
- CXCR5 (102413371): C-X-C chemokine receptor type 5 [K04190]
- CX3CR1 (102393859): CX3C chemokine receptor 1 isoform X4 [K04192]
- XCR1 (102391610): chemokine XC receptor 1 [K04193]
- ACKR3 (102394708): atypical chemokine receptor 3 [K04304]
- 123332932: tumor necrosis factor receptor superfamily member 10A/B [K04722]
- CXCR2 (102398743): C-X-C chemokine receptor type 2 isoform X1 [K05050]
- IL6R (102411639): interleukin-6 receptor subunit alpha isoform X3 [K05055]
- IL6ST (102405590): interleukin-6 receptor subunit beta [K05060]
- IL2RA (102405003): interleukin-2 receptor subunit alpha isoform X1 [K05068]
- 102391873: interleukin 2 receptor beta [K05069]
- 102392192: interleukin 2 receptor beta [K05069]
- IL2RG (102402566): cytokine receptor common subunit gamma [K05070]
- CSF1R (102414145): macrophage colony-stimulating factor 1 receptor isoform X1 [K05090; EC 2.7.10.1]
- IL10RA (102393529): interleukin-10 receptor subunit alpha isoform X2 [K05134]
- IL10RB (102394618): interleukin-10 receptor subunit beta isoform X1 [K05135]
- IL20RA (102409466): interleukin-20 receptor subunit alpha isoform X1 [K05136]
- IL20RB (102414637): interleukin-20 receptor subunit beta [K05137]
- IL22RA1 (102401396): interleukin-22 receptor subunit alpha-1 isoform X1 [K05138]
- IL18R1 (102407436): interleukin-18 receptor 1 isoform X1 [K05173]
- IL18RAP (102408664): interleukin 18 receptor accessory protein [K05174]
- IL6 (102415101): interleukin-6 isoform X1 [K05405]
- 102414909: platelet factor 4 [K05407]
- 102413537: C-C motif chemokine 3 [K05408]
- CCL3 (102415065): C-C motif chemokine 3 precursor [K05408]
- 102415400: C-C motif chemokine 3 [K05408]
- 102415727: C-C motif chemokine 3 [K05408]
- 112577611: C-C motif chemokine 3 [K05408]
- CXCL9 (102415351): C-X-C motif chemokine 9 [K05416]
- IL2 (102395421): interleukin-2 precursor [K05429]
- IL10 (102400790): interleukin-10 precursor [K05443]
- IL19 (102402621): interleukin-19 isoform X1 [K05444]
- CSF1 (102395229): macrophage colony-stimulating factor 1 isoform X3 [K05453]
- LTA (102391778): lymphotoxin-alpha [K05468]
- TNFSF14 (102407921): tumor necrosis factor ligand superfamily member 14 [K05477]
- IL18 (102401432): interleukin-18 isoform X1 [K05482]
- IL37 (102414669): interleukin-37 isoform X2 [K05485]
- 102415247: C-X-C motif chemokine 1/2/3 [K05505]
- 102415899: C-X-C motif chemokine 1/2/3 [K05505]
- 102416225: C-X-C motif chemokine 1/2/3 [K05505]
- 102414238: C-X-C motif chemokine 5/6 [K05506]
- 102415426: C motif chemokine [K05507]
- 102415761: C motif chemokine [K05507]
- CX3CL1 (102392529): fractalkine [K05508]
- 102416057: C-C motif chemokine 15/23 [K05511]
- CCL19 (102393503): C-C motif chemokine 19 isoform X2 [K05512]
- CCL28 (102412694): C-C motif chemokine 28 [K05513]
- CCL1 (102389875): C-C motif chemokine 1 [K05514]
- CXCL8 (102412933): interleukin-8 precursor [K10030]
- CXCL12 (102403960): stromal cell-derived factor 1 isoform X1 [K10031]
- CXCL13 (102415138): C-X-C motif chemokine 13 [K10032]
- CCL5 (102392310): C-C motif chemokine 5 isoform X1 [K12499]
- CXCL10 (102415013): C-X-C motif chemokine 10 [K12671]
- CXCL11 (102414674): C-X-C motif chemokine 11 isoform X2 [K12672]
- 102414734: C-C motif chemokine 4 [K12964]
- CCL25 (102402634): C-C motif chemokine 25 isoform X2 [K13072]
- 102408963: C-C motif chemokine 2 [K14624]
- CCL20 (102412530): C-C motif chemokine 20 isoform X1 [K14625]
- CCL21 (102393187): C-C motif chemokine 21 [K16062]
- 102389105: C-C motif chemokine 8 [K16596]
- 102408655: C-C motif chemokine 11 [K16597]
- 102394049: C-C motif chemokine 27 [K16598]
- CCL27 (112577675): C-C motif chemokine 27 [K16598]
- CCL17 (102392202): C-C motif chemokine 17 [K21083]
- 102389589: C-C motif chemokine 14 [K21092]
- CCL16 (102389922): C-C motif chemokine 16 [K21093]
- CCL22 (102393071): C-C motif chemokine 22 [K21095]
- CCL26 (102402145): C-C motif chemokine 26 [K21096]
- CCL24 (102402460): C-C motif chemokine 24 [K21097]
- IL34 (102409760): interleukin-34 isoform X3 [K22633]
- IL20 (102402301): interleukin-20 [K22667]
- IL24 (102401655): interleukin-24 [K22668]
